Organism: Lacticaseibacillus nasuensis JCM 17158. Proteins placed by automatic annotation (unreviewed entries).

Sub-pathway: (R,R)-butane-2,3-diol from pyruvate
Step 2 of 3: acetolactate decarboxylase (EC 4.1.1.5). Genes: FD02_GL001433 (A0A0R1JMA8)
  (2S)-2-acetolactate + H(+) = (R)-acetoin + CO2 [RHEA:21580]

Pathway: (R,R)-butane-2,3-diol biosynthesis (polyol metabolism) in Lacticaseibacillus nasuensis JCM 17158.
